Pathway: Base excision repair - Bartonella bacilliformis
KEGG pathway bbk03410
Organism: Bartonella bacilliformis (Prokaryotes > Bacteria > Alphaproteobacteria > Bartonella)
Derived from the reference map by orthology, which does not show that the pathway is active here.
Class: Genetic Information Processing > Replication and repair

[Genes]
  nth (BARBAKC583_1316): endonuclease III [K10773; EC 3.2.2.-, 4.2.99.18]
  mutY (BARBAKC583_0414): A/G-specific adenine glycosylase [K03575; EC 3.2.2.31]
  mutM (BARBAKC583_1221): formamidopyrimidine-DNA glycosylase [K10563; EC 3.2.2.23, 4.2.99.18]
  BARBAKC583_1033: putative DNA-3-methyladenine glycosylase I [K01246; EC 3.2.2.20]
  BARBAKC583_0466: uracil DNA glycosylase family protein [K21929; EC 3.2.2.27]
  BARBAKC583_0440: uracil-DNA glycosylase, family 4 [K21929; EC 3.2.2.27]
  xth1 (BARBAKC583_0095): exodeoxyribonuclease III [K01142; EC 3.1.11.2]
  xth2 (BARBAKC583_0660): exodeoxyribonuclease III [K01142; EC 3.1.11.2]
  xth3 (BARBAKC583_0692): exodeoxyribonuclease III [K01142; EC 3.1.11.2]
  polA (BARBAKC583_0002): DNA polymerase I [K02335; EC 2.7.7.7]
  recJ (BARBAKC583_0900): single-stranded-DNA-specific exonuclease RecJ [K07462; EC 3.1.-.-]
  ligA (BARBAKC583_0937): DNA ligase, NAD-dependent [K01972; EC 6.5.1.2]
